Organism: Physcomitrium patens
Source: MapMan bin assignment (PLAZA 5.0)

Genes assigned to this bin (2):
- LOC112283451 (uncharacterized LOC112283451)
- LOC112293396 (uncharacterized LOC112293396)

MapMan bin: Photosynthesis > photophosphorylation > chlororespiration > NADH dehydrogenase-like (NDH) complex > assembly and maintenance > ndhA-specific mRNA splicing factor
Identifier: 1.1.8.1.6.1
Parent bin: Photosynthesis > photophosphorylation > chlororespiration > NADH dehydrogenase-like (NDH) complex > assembly and maintenance
